KBase model GCF_000014905.1, a genome-scale metabolic model of Candidatus Solibacter usitatus Ellin6076: subsystems with one or two reactions
The model file names no subsystems; reactions are grouped by the subsystem or pathway that their identifiers have in BiGG, VMH, KEGG or MetaCyc, so a group may be only a fragment of its pathway.

Biosynthesis of siderophore group nonribosomal peptides
1. Isochorismate pyruvate-hydrolase, EC 3.3.2.1
   H2O + Isochorismate => Pyruvate + 2,3-Dihydroxy-2,3-dihydrobenzoate  (cytosol)
   Genes: ACID_RS04600

Cysteine Metabolism
1. Sulfate adenyltransferase
   H2O + ATP + GTP + Sulfate <=> Phosphate + PPi + GDP + H+ + APS  (cytosol)
   Genes: ACID_RS33260 and ACID_RS33255
2. O3-acetyl-L-serine:thiosulfate 2-amino-2-carboxyethyltransferase (reducing, L-cysteine-forming), EC 2.5.1.47, 2.5.1.49
   H2S2O3 + O-Acetyl-L-serine + trdrd => Acetate + H+ + Sulfite + L-Cysteine + trdox  (cytosol)
   Genes: ACID_RS03835 and ACID_RS09550 and ACID_RS29975

glycerol-3-phosphate to cytochrome bo oxidase electron transfer
1. sn-glycerol 3-phosphate:ubiquinone-8 oxidoreductase, EC 1.1.5.3, 1.1.99.5
   Glycerol-3-phosphate + Ubiquinone-8 => Glycerone-phosphate + Ubiquinol-8  (cytosol)
   Genes: ACID_RS28115
2. anaerobic glycerol-3-phosphate dehydrogenase, EC 1.1.5.3, 1.1.99.5
   Glycerol-3-phosphate + 2-Demethylmenaquinone 8 => Glycerone-phosphate + 2-Demethylmenaquinol 8  (cytosol)
   Genes: ACID_RS28115

superpathway of (Kdo)2-lipid A biosynthesis
1. D-arabinose-5-phosphate aldose-ketose-isomerase, EC 5.3.1.13
   D-Arabinose5-phosphate <=> D-Ribulose5-phosphate  (cytosol)
   Genes: ACID_RS12795

(aminomethyl)phosphonate degradation
1. diphosphate phosphohydrolase, EC 3.6.1.1
   H2O + PPi => 2 Phosphate + H+  (cytosol)
   Genes: ACID_RS28225 and ACID_RS15535 and ACID_RS15390

Lipid A-core biosynthesis (E. coli K-12)
1. heptosyltransferase I (LPS core synthesis), EC 2.4.-.-
   3 H+ + kdo2-lipid a + ADP-L-glycero-D-manno-heptose <=> ADP + heptosyl-kdo2-lipidA  (cytosol)
   Genes: ACID_RS32600 and ACID_RS32590
2. heptosyltransferase II (LPS core synthesis), EC 2.-.-.-
   ADP-L-glycero-D-manno-heptose + heptosyl-kdo2-lipidA => ADP + heptosyl-heptosyl-kdo2-lipidA  (cytosol)

Taurine and hypotaurine metabolism
1. ATP:acetate phosphotransferase, EC 2.7.2.1, 2.7.2.15
   ATP + Acetate <=> ADP + Acetylphosphate  (cytosol)
   Genes: ACID_RS15570 and ACID_RS16640
2. acetyl-CoA:phosphate acetyltransferase, EC 2.3.1.8
   Phosphate + Acetyl-CoA <=> CoA + Acetylphosphate  (cytosol)
   Genes: ACID_RS05500

Amino acids and related molecules
1. D-O-Phosphoserine phosphohydrolase, EC 3.1.3.3
   H2O + D-O-Phosphoserine => Phosphate + D-Serine  (cytosol)
   Genes: ACID_RS02700

Polycyclic aromatic hydrocarbon degradation
1. 1-hydroxy-2-naphthoate,NADH:oxygen oxidoreductase (2-hydroxylating, decarboxylating), EC 1.14.13.1, 1.14.13.135
   NADH + O2 + 2 H+ + 1-Hydroxy-2-naphthoate => H2O + NAD + CO2 + 1,2-Naphthalenediol  (cytosol)
   Genes: ACID_RS06885

spermine and spermidine degradation I
1. Spermidine acetyltransferase, EC 2.3.1.57
   Acetyl-CoA + Spermidine => CoA + H+ + N1-Acetylspermidine  (cytosol)
   Genes: ACID_RS35475

Transport, Vacuolar
1. H2Ot5
   H2O [cytosol] => H2O [extracellular space]

Purine and Pyrimidine Biosynthesis
1. dihydroorotic acid (menaquinone-8), EC 1.3.3.1
   S-Dihydroorotate + Menaquinone 8 => Orotate + Menaquinol 8  (cytosol)
   Genes: ACID_RS22460

Fatty Acid Degradation
1. (S)-3-Hydroxybutanoyl-CoA:NAD+ oxidoreductase, EC 1.1.1.211, 1.1.1.35
   NAD + (S)-3-Hydroxybutyryl-CoA <=> NADH + H+ + Acetoacetyl-CoA  (cytosol)
   Genes: ACID_RS05590 and ACID_RS29020 and ACID_RS28245
2. Acetyl-CoA:acetyl-CoA C-acetyltransferase, EC 2.3.1.9
   2 Acetyl-CoA <=> CoA + Acetoacetyl-CoA  (cytosol)
   Genes: (ACID_RS29015 and ACID_RS28240) or (ACID_RS01280 and ACID_RS11650 and ACID_RS28240 and ACID_RS33590 and ACID_RS29015)

Cyanoamino acid metabolism
1. (5-Glutamyl)-peptide:amino-acid 5-glutamyltransferase, EC 2.3.2.2
   L-Glutamate + L-3-Cyanoalanine <=> H2O + gamma-Glutamyl-beta-cyanoalanine  (cytosol)
   Genes: ACID_RS23975 and ACID_RS14365 and ACID_RS20065 and ACID_RS32610

glycerol degradation I
1. glycerol transport in/out via diffusion reversible
   Glycerol [cytosol] <=> Glycerol [extracellular space]
   Genes: ACID_RS28290

Teichoic acid biosynthesis
1. trans-hexaprenyltranstransferase, EC 2.5.1.-, 2.5.1.30
   Isopentenyldiphosphate + all-trans-Hexaprenyl diphosphate => PPi + H+ + all-trans-Heptaprenyl diphosphate  (cytosol)
   Genes: ACID_RS17140

Peptidoglycan Metabolism
1. Undecaprenyl-diphospho-N-acetylmuramoyl-(N-acetylglucosamine)-, EC 6.3.1.2
   ATP + NH3 + Undecaprenyl-diphospho-N-acetylmuramoyl-(N-acetylglucosamine)-L-alanyl-D-glutamyl-L-lysyl-D-alanyl-D-alanine => ADP + Phosphate + H+ + Undecaprenyl-diphospho-N-acetylmuramoyl-(N-acetylglucosamine)-L-alanyl-D-glutaminyl-L-lysyl-D-alanyl-D-alanine  (cytosol)
   Genes: ACID_RS09710 and ACID_RS00340 and ACID_RS24635

Aminobenzoate degradation
1. Acylamide aminohydrolase, EC 3.5.1.4
   H2O + Benzamide => NH3 + Benzoate  (cytosol)
   Genes: ACID_RS07900
2. 4-Nitrophenyl phosphate phosphohydrolase, EC 3.1.3.1, 3.1.3.2, 3.1.3.41
   H2O + 4-Nitrophenyl phosphate => Phosphate + PNP  (cytosol)
   Genes: ACID_RS21715 and ACID_RS22465 and ACID_RS04155 and ACID_RS19590

superoxide radicals degradation
1. Superoxide:superoxide oxidoreductase, EC 1.15.1.1
   2 H+ + 2 O2- => O2 + H2O2  (cytosol)
   Genes: ACID_RS05440 or ACID_RS00720

superpathway of chorismate metabolism
1. GTP 7,8-8,9-dihydrolase, EC 3.5.4.16
   H2O + GTP => Formate + H+ + 7,8-Dihydroneopterin 3'-triphosphate  (cytosol)
   Genes: ACID_RS07950
2. 1,4-dihydroxy-2-naphthoate octaprenyltransferase, EC 2.5.1.74
   1-4-Dihydroxy-2-naphthoate + Farnesylfarnesylgeraniol => CO2 + PPi + 2-Demethylmenaquinol 8  (cytosol)

choline-O-sulfate degradation
1. Choline sulfate sulfohydrolase, EC 3.1.6.6
   H2O + Choline sulfate => Sulfate + H+ + Choline  (cytosol)
   Genes: ACID_RS06305 and ACID_RS19525 and ACID_RS20460 and ACID_RS38170 and ACID_RS20180 and ACID_RS16185 and ACID_RS31560 and ACID_RS35020

Lysine degradation
1. 6-Amino-2-oxohexanoate cyclation
   2-Oxo-6-aminocaproate => H2O + H+ + delta1-Piperideine-2-carboxylate  (cytosol)
2. Butanoyl-CoA:(acceptor) 2,3-oxidoreductase, EC 1.3.1.44, 1.3.8.1
   NADH + H+ + Crotonyl-CoA => NAD + Butyryl-CoA  (cytosol)
   Genes: ACID_RS27030 and ACID_RS00480 and ACID_RS29010 and ACID_RS36065 and ACID_RS15750

Citric Acid Cycle
1. fumarate reductase, EC 1.3.99.1
   Fumarate + Menaquinol 8 <=> Succinate + Menaquinone 8  (cytosol)
   Genes: ACID_RS37795 or (ACID_RS37795 and ACID_RS37800)
2. fumarate reductase, EC 1.3.99.1
   Fumarate + 2-Demethylmenaquinol 8 <=> Succinate + 2-Demethylmenaquinone 8  (cytosol)
   Genes: ACID_RS37795 or (ACID_RS37795 and ACID_RS37800)

Dioxin degradation
1. salicylate,NADH:oxygen oxidoreductase (1-hydroxylating, decarboxylating), EC 1.14.13.1
   NADH + O2 + 2 H+ + SALC => H2O + NAD + CO2 + Catechol  (cytosol)
   Genes: ACID_RS06885

Oxidoreduction of electron transfer metabolites
1. NADH dehydrogenase (ubiquinone-8 & 3.5 protons), EC 1.6.5.3
   NADH [cytosol] + 4.5 H+ [cytosol] + Ubiquinone-8 [cytosol] <=> NAD [cytosol] + 3.5 H+ [extracellular space] + Ubiquinol-8 [cytosol]
   Genes: ACID_RS19835 and ACID_RS00600 and ACID_RS28995 and ACID_RS28980 and ACID_RS28960 and ACID_RS00575 and ACID_RS11850 and ACID_RS00570 and ACID_RS00595 and ACID_RS00555 and ACID_RS28970 and ACID_RS28965 and ACID_RS28985 and ACID_RS00565 and ACID_RS28990 and ACID_RS00590 and ACID_RS18305 and ACID_RS19315 and ACID_RS28955 and ACID_RS00560 and ACID_RS00610 and ACID_RS00580 and ACID_RS00585 and ACID_RS00605 and ACID_RS27070 and ACID_RS28975

rubber biosynthesis
1. Farnesyl diphosphate:Isopentenyl diphosphate farnesyl cistransferase, EC 2.5.1.-
   Isopentenyldiphosphate + Farnesyldiphosphate => PPi + H+ + trans,trans,cis-Geranylgeranyl diphosphate  (cytosol)
   Genes: ACID_RS32135 and ACID_RS16565

Glutathione metabolism
1. glutathione gamma-glutamylaminopeptidase, EC 2.3.2.2, 3.4.19.13
   H2O + GSH <=> L-Glutamate + Cys-Gly  (cytosol)
   Genes: ACID_RS23975 and ACID_RS14365 and ACID_RS20065 and ACID_RS32610
2. L-cysteinylglycine dipeptidase, EC 3.4.11.1, 3.4.11.2, 3.4.11.23
   H2O + Cys-Gly <=> Glycine + L-Cysteine  (cytosol)
   Genes: (ACID_RS25960 and ACID_RS36765) or ACID_RS06545 or (ACID_RS37960 and ACID_RS22525) or ACID_RS13090

heterolactic fermentation
1. rxn11040, EC 1.1.1.343, 1.1.1.44
   NAD + 6-Phospho-D-gluconate <=> NADH + CO2 + D-Ribulose5-phosphate  (cytosol)
   Genes: ACID_RS06120 and ACID_RS36175

ATP biosynthesis
1. F(1)-ATPase, EC 3.6.3.14, 7.1.2.2
   ADP [cytosol] + Phosphate [cytosol] + 4 H+ [extracellular space] <=> H2O [cytosol] + ATP [cytosol] + 3 H+ [cytosol]
   Genes: ACID_RS02350 and ACID_RS02355 and ACID_RS02345 and ACID_RS02360 and ACID_RS02365 and ACID_RS03865

Carbohydrates and related molecules
1. 6-phospho-beta-glucosidase
   H2O + Salicin-6P => D-glucose-6-phosphate + Saligenin  (cytosol)
   Genes: ACID_RS14135
2. (R,R)-tartrate carboxy-lyase (D-glycerate-forming), EC 4.1.1.73
   H+ + Tartrate => CO2 + Glycerate  (cytosol)
   Genes: ACID_RS07775

adenosylcobalamin biosynthesis II (aerobic)
1. S-adenosyl-L-methionine:uroporphyrinogen-III C-methyltransferase, EC 2.1.1.107
   S-Adenosyl-L-methionine + UroporphyrinogenIII <=> S-Adenosyl-homocysteine + H+ + Precorrin 1  (cytosol)
   Genes: ACID_RS00925 and ACID_RS16270
2. S-adenosyl-L-methionine:precorrin-1 C-methyltransferase, EC 2.1.1.107
   S-Adenosyl-L-methionine + Precorrin 1 <=> S-Adenosyl-homocysteine + Precorrin 2  (cytosol)
   Genes: ACID_RS00925 and ACID_RS16270

Butanoate metabolism
1. (R)-Malate:NAD+ oxidoreductase (decarboxylating), EC 1.1.1.83
   NAD + D-Malate => NADH + CO2 + Pyruvate  (cytosol)
   Genes: ACID_RS07775
2. Acetoacetate:CoA ligase (AMP-forming), EC 6.2.1.16
   ATP + CoA + Acetoacetate => PPi + AMP + H+ + Acetoacetyl-CoA  (cytosol)
   Genes: ACID_RS18440 or (ACID_RS18440 and ACID_RS06740 and ACID_RS25405 and ACID_RS06925 and ACID_RS05035 and ACID_RS38015 and ACID_RS02985 and ACID_RS37575 and ACID_RS29040)

D-Alanine metabolism
1. alanine racemase, EC 5.1.1.1
   L-Alanine <=> D-Alanine  (cytosol)
   Genes: ACID_RS37775
2. D-AlanineD-Alanine ligase (ADP-forming), EC 6.3.2.4
   ATP + 2 D-Alanine => ADP + Phosphate + H+ + Ala-Ala  (cytosol)

aerobic respiration I (cytochrome c)
1. dihydronicotinamide adenine dinucleotide-coenzyme Q reductase, EC 1.6.5.2, 1.6.5.3, 1.6.5.9
   NADH + H+ + Ubiquinone-8 => NAD + Ubiquinol-8  (cytosol)
   Genes: ACID_RS19855 and ACID_RS26625 and ACID_RS38690 and ACID_RS20275
2. fumarate reductase complex (i.e. FRD, involved in anaerobic respiration, repressed in aerobic respiration), EC 1.3.5.1, 1.3.99.1
   Succinate + Ubiquinone-8 <=> Fumarate + Ubiquinol-8  (cytosol)
   Genes: ACID_RS37795 or (ACID_RS37795 and ACID_RS37800)

ophiobolin F biosynthesis
1. geranylgeranyl-diphosphate:isopentenyl-diphosphate transtransferase, EC 2.5.1.81
   Isopentenyldiphosphate + Geranylgeranyl diphosphate => PPi + H+ + pendp  (cytosol)
   Genes: ACID_RS17140

enterobacterial common antigen biosynthesis
1. UDP-N-acetyl-D-glucosamine:undecaprenyl-phosphate N-acetyl-D-glucosamine phosphotransferase, EC 2.7.8.33
   UDP-N-acetylglucosamine + Undecaprenylphosphate <=> UMP + Undecaprenyl diphospho N-acetyl-glucosamine  (cytosol)
   Genes: ACID_RS42080

Quinone Biosynthesis
1. PPTT, EC 2.5.1.-, 2.5.1.33
   Isopentenyldiphosphate + pendp => PPi + H+ + all-trans-Hexaprenyl diphosphate  (cytosol)
   Genes: ACID_RS17140

Selenocompound metabolism
1. ATP:selenide, water phosphotransferase, EC 2.7.9.3
   H2O + ATP + Selenide <=> Phosphate + AMP + 2 H+ + Selenophosphate  (cytosol)
   Genes: ACID_RS24110

pyruvate to cytochrome bo oxidase electron transfer
1. pyruvic (cytochrome b1) dehydrogenase, EC 1.2.2.2, 1.2.5.1
   H2O + Pyruvate + Ubiquinone-8 => CO2 + Acetate + Ubiquinol-8  (cytosol)
   Genes: ACID_RS37410

long-chain fatty acid activation
1. acyl-coenzyme A ligase, EC 6.2.1.3
   ATP + CoA + ocdca => PPi + AMP + H+ + strcoa  (cytosol)
   Genes: ACID_RS18440 and ACID_RS25405 and ACID_RS06925 and ACID_RS02985 and ACID_RS05035 and ACID_RS38015 and ACID_RS06740 and ACID_RS37575 and ACID_RS29040
2. acyl-coenzyme A ligase, EC 6.2.1.3
   ATP + CoA + Myristic acid => PPi + AMP + H+ + Myristoyl-CoA  (cytosol)
   Genes: ACID_RS18440 and ACID_RS25405 and ACID_RS06925 and ACID_RS02985 and ACID_RS38015 and ACID_RS05035 and ACID_RS06740 and ACID_RS37575 and ACID_RS29040

Valine, leucine, and isoleucine metabolism
1. 3-Hydroxy-2-methylpropanoate:NAD+ oxidoreductase, EC 1.1.1.31
   NAD + 3-Hydroxyisobutyrate <=> NADH + H+ + 3-Oxo-2-methylpropanoate  (cytosol)
   Genes: ACID_RS05590 and ACID_RS29020 and ACID_RS28245
2. 3-isopropylmalate dehydrogenase
   NAD + 2-Isopropylmalate => NADH + CO2 + 4MOP  (cytosol)

Central Metabolism
1. 2-oxoglutarate synthase (rev), EC 1.2.7.3
   CO2 + H+ + Succinyl-CoA + Reducedferredoxin <=> CoA + 2-Oxoglutarate + Oxidizedferredoxin  (cytosol)
   Genes: (ACID_RS39325 and ACID_RS09560 and ACID_RS35690) or ACID_RS35700 or (ACID_RS09555 and ACID_RS39320 and ACID_RS35695) or ACID_RS09565

Carbon fixation pathways in prokaryotes
1. Succinate:(acceptor) oxidoreductase, EC 1.3.99.1
   Fumarate + FADH2 => FAD + Succinate + H+  (cytosol)
   Genes: ACID_RS37795 and ACID_RS37800

superpathway of cytosolic glycolysis (plants), pyruvate dehydrogenase and TCA cycle
1. 2-Oxoglutarate dehydrogenase complex, EC 1.2.1.M9, 1.2.4.2, 1.8.1.4
   NAD + CoA + 2-Oxoglutarate <=> NADH + CO2 + Succinyl-CoA  (cytosol)
   Genes: ACID_RS27015

Channel-type facilitator
1. potassium transport out via proton antiport, EC 2.A.37.-.-
   H+ [extracellular space] + K+ [cytosol] <=> H+ [cytosol] + K+ [extracellular space]
   Genes: ACID_RS14045

Styrene degradation
1. AMID5, EC 3.5.1.4
   H2O + Acrylamide => NH3 + Acrylate  (cytosol)
   Genes: ACID_RS07900

trehalose biosynthesis I
1. UDPglucose:D-glucose-6-phosphate 1-alpha-D-glucosyltransferase, EC 2.4.1.15
   UDP-glucose + D-glucose-6-phosphate <=> UDP + Trehalose 6-phosphate  (cytosol)
   Genes: ACID_RS05855

Inositol Metabolism
1. rxn03931, EC 3.7.1.-
   H2O + DKDI => H+ + DKH  (cytosol)
   Genes: ACID_RS07540

Nucleotide Metabolism
1. adenylate kinase (Inorganic triphosphate)
   AMP + Triphosphate <=> ADP + PPi  (cytosol)
   Genes: ACID_RS25965 and ACID_RS32945

superpathway of histidine, purine, and pyrimidine biosynthesis
1. (S)-dihydroorotate:quinone oxidoreductase, EC 1.3.3.1, 1.3.5.2
   S-Dihydroorotate + Ubiquinone-8 => Orotate + Ubiquinol-8  (cytosol)
   Genes: ACID_RS22460

Transport, Outer Membrane Porin
1. Potassium uptake, EC 1.A.1.-.-
   K+ [extracellular space] <=> K+ [cytosol]
   Genes: ACID_RS09070 and ACID_RS08130 and ACID_RS11655

Sulfur metabolism
1. hydrogen-sulfide:NADP+ oxidoreductase, EC 1.8.1.2, 1.8.2.2
   3 H2O + 3 NADP + H2S <=> 3 NADPH + 3 H+ + Sulfite  (cytosol)
   Genes: ACID_RS32840
2. AMP,sulfite:acceptor oxidoreductase (adenosine-5'-phosphosulfate-forming), EC 1.8.99.2
   APS + FADH2 => FAD + AMP + 2 H+ + Sulfite  (cytosol)

sedoheptulose bisphosphate bypass
1. ATP:Sedoheptulose 7-phosphate 1-phosphotransferase, EC 2.7.1.11
   ATP + Sedoheptulose7-phosphate <=> ADP + H+ + Sedoheptulose 1,7-bisphosphate  (cytosol)
   Genes: ACID_RS24175

Alternate Carbon
1. S-adenosyl-L-methionine:(E)-prop-1-ene-1,2,3-tricarboxylate 2'-O-methyltransferase, EC 2.1.1.144
   S-Adenosyl-L-methionine + trans-Aconitate <=> S-Adenosyl-homocysteine + (E)-3-(Methoxycarbonyl)pent-2-enedioate  (cytosol)
   Genes: ACID_RS21365

pentose phosphate pathway (oxidative branch) I
1. D-glucose-6-phosphate:NADP+ 1-oxidoreductase, EC 1.1.1.363, 1.1.1.49
   NADP + D-glucose-6-phosphate <=> NADPH + H+ + 6-phospho-D-glucono-1-5-lactone  (cytosol)
   Genes: ACID_RS26885

Fatty acid activation
1. fatty-acid--CoA ligase (octadecenoate)
   ATP + CoA + octadecenoate => PPi + AMP + Octadecenoyl-CoA  (cytosol)
   Genes: ACID_RS18440 and ACID_RS06740 and ACID_RS25405 and ACID_RS06925 and ACID_RS38015 and ACID_RS05035 and ACID_RS02985 and ACID_RS37575 and ACID_RS29040

Fatty acid synthesis
1. Fatty acid biosynthesis (n-C18:0)
   16 NADPH + 15 H+ + Acetoacetyl-ACP + 7 Malonyl-acyl-carrierprotein- => 8 H2O + 16 NADP + 7 CO2 + 7 ACP + Octadecanoyl-ACP  (cytosol)

Lipids
1. b-ketoacyl synthetase (n-C14:0)
   12 NADPH + Acetyl-CoA + 17 H+ + 6 Malonyl-CoA => 5 H2O + 12 NADP + 7 CoA + 6 CO2 + Myristic acid  (cytosol)

L-lysine biosynthesis I
1. L-Aspartate-4-semialdehyde hydro-lyase (adding pyruvate and cyclizing), EC 4.2.1.52
   Pyruvate + L-Aspartate4-semialdehyde => 2 H2O + H+ + Dihydrodipicolinate  (cytosol)